# Sulfur metabolism - Streptomyces armeniacus
KEGG pathway sarm00920
Organism: Streptomyces armeniacus (Prokaryotes > Bacteria > Actinomycetota > Streptomyces)
Projected from a reference pathway through KEGG orthologs, so not all of it need apply to this organism.
Class: Metabolism > Energy metabolism

[Assimilatory sulfate reduction, sulfate => H2S (module M00176, complete in this genome)]
Step 1: Sulfate <=> Adenylyl sulfate. ATP + Sulfate <=> Diphosphate + Adenylyl sulfate (R00529, EC 2.7.7.4). Catalysed by sulfate adenylyltransferase subunit 1: DVA86_35075; sulfate adenylyltransferase subunit 2: DVA86_15250.
Step 2: Adenylyl sulfate => 3'-Phosphoadenylyl sulfate. ATP + Adenylyl sulfate <=> ADP + 3'-Phosphoadenylyl sulfate (R00509, EC 2.7.1.25). Catalysed by adenylylsulfate kinase: cysC (DVA86_15255), DVA86_30785.
Step 3: 3'-Phosphoadenylyl sulfate => Sulfite. Thioredoxin + 3'-Phosphoadenylyl sulfate <=> Thioredoxin disulfide + Sulfite + Adenosine 3',5'-bisphosphate (R02021, EC 1.8.4.8). Catalysed by phosphoadenosine phosphosulfate reductase: DVA86_30790.
Step 4: Sulfite <=> Hydrogen sulfide. Hydrogen sulfide + 6 Oxidized ferredoxin + 3 H2O <=> Sulfite + 6 Reduced ferredoxin + 6 H+ (R00859, EC 1.8.7.1). Catalysed by sulfite reductase (ferredoxin): DVA86_30800.

[Further reactions]
  O-Acetyl-L-serine + Hydrogen sulfide => L-Cysteine. O-Acetyl-L-serine + Hydrogen sulfide <=> L-Cysteine + Acetate (R00897, EC 2.5.1.47). Catalysed by cysteine synthase: DVA86_04515.
  Thiosulfate => Tetrathionate. 2 Thiosulfate + Decylubiquinone <=> Tetrathionate + Decylubiquinol (R07177, EC 1.8.5.2). Catalysed by thiosulfate dehydrogenase (quinone) large subunit: DVA86_10110.
  O-Succinyl-L-homoserine + Hydrogen sulfide => Succinate + L-Homocysteine. O-Succinyl-L-homoserine + Hydrogen sulfide <=> L-Homocysteine + Succinate (R01288, EC 2.5.1.48). Catalysed by cystathionine gamma-synthase: DVA86_15275.
  Thiosulfate => Sulfite. Thiosulfate + Cyanide ion <=> Sulfite + Thiocyanate (R01931, EC 2.8.1.1). Catalysed by thiosulfate/3-mercaptopyruvate sulfurtransferase: DVA86_12875, DVA86_19435.
  Taurine => Sulfite. Taurine + 2-Oxoglutarate + Oxygen <=> Sulfite + Aminoacetaldehyde + Succinate + CO2 (R05320, EC 1.14.11.17). Catalysed by taurine dioxygenase: DVA86_10775.
  Alkanesulfonate => Sulfite. Alkanesulfonate + Reduced FMN + Oxygen <=> Aldehyde + FMN + Sulfite + H2O (R07210, EC 1.14.14.5). Catalysed by FMN reductase: ssuE (DVA86_02850), DVA86_31575.
  Methanesulfonic acid => Sulfite. Methanesulfonic acid + Reduced FMN + Oxygen <=> FMN + Sulfite + H2O + Formaldehyde (R10206, EC 1.14.14.34, 1.14.14.5). Catalysed by FMN reductase: ssuE, DVA86_31575.

[Other genes on the map]
  DVA86_07240: ABC transporter substrate-binding protein [K15553]
  DVA86_20935: aliphatic sulfonate ABC transporter substrate-binding protein [K15553]
  DVA86_20945: ABC transporter permease [K15554]
  DVA86_20940: ABC transporter ATP-binding protein [K15555; EC 7.6.2.14]

[Modules complete in this genome]
  Assimilatory sulfate reduction, sulfate => H2S (M00176)
